Staphylococcus aureus 14640
===========================

Carbohydrate-active enzymes of this genome, by CAZy family (locus or protein name [GenBank protein]).
Taxonomy ID: 1280
Lineage: cellular organisms; Bacteria; Bacillati; Bacillota; Bacilli; Caryophanales; Staphylococcaceae; Staphylococcus
Glycoside Hydrolases (GH) in 15 proteins; GlycosylTransferases (GT) in 22 proteins; Polysaccharide Lyases (PL) in 1 proteins; Carbohydrate Esterases (CE) in 2 proteins; Carbohydrate-Binding Modules (CBM) in 6 proteins

GH1 (2): HA037_08910 [QKL38284.1]; HA037_13015 (LacG) [QKL39037.1]
GH13 (2): HA037_07985 (TreC) [QKL38117.1]; HA037_02600 [QKL37113.1]
GH32 (1): HA037_13830 [QKL39178.1]
GH73 (4): HA037_10620 [QKL38589.1]; HA037_01225 [QKL36854.1]; HA037_12415 [QKL38922.1]; HA037_04940 [QKL37555.1]
GH170 (1): HA037_09300 [QKL38358.1]
GHnc (5): HA037_09740 [QKL38439.1]; HA037_00075 [QKL36684.1]; HA037_13520 (SceD) [QKL39124.1]; HA037_06235 [QKL37799.1]; HA037_11045 (IsaA) [QKL38667.1]
GT2 (5): HA037_08950 [QKL38292.1]; HA037_11075 [QKL38673.1]; HA037_07050 [QKL37956.1]; HA037_06725 [QKL37892.1]; HA037_10510 (PgaC) [QKL38570.1]
GT4 (8): HA037_10600 (GtfA) [QKL38585.1]; HA037_02840 (BshA) [QKL37159.1]; HA037_09465 [QKL38388.1]; HA037_05030 (fragment) [QKL37573.1]; HA037_09600 [QKL38414.1]; HA037_07430 [QKL38026.1]; HA037_09450 [QKL38385.1]; HA037_07425 [QKL38025.1]
GT8 (1): HA037_10605 (GtfB) [QKL38586.1]
GT26 (1): HA037_07070 [QKL37960.1]
GT28 (2): HA037_03040 [QKL37197.1]; HA037_05140 [QKL37590.1]
GT51 (3): HA037_01460 [QKL36899.1]; HA037_00515 (SgtB) [QKL36763.1]; HA037_02880 [QKL37167.1]
GT119 (2): HA037_04630 [QKL37494.1]; HA037_13575 [QKL39135.1]
PL8 (1): HA037_12945 [QKL39024.1]
CE4 (1): HA037_10500 (IcaB) [QKL38568.1]
CE9 (1): HA037_06740 (NagA) [QKL37895.1]
CBM50 (4): HA037_06110 [QKL37775.1]; HA037_03940 [QKL37361.1]; HA037_02720 (EbpS) [QKL37136.1]; HA037_09695 (SpA) [QKL38433.1]
CBM50+CBM50 (1): HA037_06925 [QKL37931.1]
CBM50+CBM50+CBM50 (1): HA037_08040 (AaA) [QKL38127.1]